Pathway: Amino sugar and nucleotide sugar metabolism - Pseudooceanicola algae
KEGG pathway palw00520
Organism: Pseudooceanicola algae (Prokaryotes > Bacteria > Alphaproteobacteria > Pseudooceanicola)
The steps and any description are KEGG's general ones. This genome's genes are matched to them by orthology.
Class: Metabolism > Glycan biosynthesis and metabolism

UDP-MurNAc biosynthesis, Fru-6P => UDP-MurNAc (module M00995, complete in this genome):
(1) D-Fructose 6-phosphate => D-Glucosamine 6-phosphate. L-Glutamine + D-Fructose 6-phosphate <=> L-Glutamate + D-Glucosamine 6-phosphate (R00768, EC 2.6.1.16). Catalysed by glutamine---fructose-6-phosphate transaminase (isomerizing): nodM (PSAL_004770).
(2) D-Glucosamine 6-phosphate <=> alpha-D-Glucosamine 1-phosphate. alpha-D-Glucosamine 1-phosphate <=> D-Glucosamine 6-phosphate (R02060, EC 5.4.2.10). Catalysed by phosphoglucosamine mutase: glmM (PSAL_025980).
(3) alpha-D-Glucosamine 1-phosphate => N-Acetyl-alpha-D-glucosamine 1-phosphate. Acetyl-CoA + alpha-D-Glucosamine 1-phosphate <=> CoA + N-Acetyl-alpha-D-glucosamine 1-phosphate (R05332, EC 2.3.1.157). Catalysed by bifunctional UDP-N-acetylglucosamine pyrophosphorylase / glucosamine-1-phosphate N-acetyltransferase: glmU (PSAL_004780).
(4) N-Acetyl-alpha-D-glucosamine 1-phosphate => UDP-N-acetyl-alpha-D-glucosamine. UTP + N-Acetyl-alpha-D-glucosamine 1-phosphate <=> Diphosphate + UDP-N-acetyl-alpha-D-glucosamine (R00416, EC 2.7.7.23). Catalysed by bifunctional UDP-N-acetylglucosamine pyrophosphorylase / glucosamine-1-phosphate N-acetyltransferase: glmU.
(5) UDP-N-acetyl-alpha-D-glucosamine => UDP-N-acetyl-3-(1-carboxyvinyl)-D-glucosamine. Phosphoenolpyruvate + UDP-N-acetyl-alpha-D-glucosamine <=> UDP-N-acetyl-3-(1-carboxyvinyl)-D-glucosamine + Orthophosphate (R00660, EC 2.5.1.7). Catalysed by UDP-N-acetylglucosamine 1-carboxyvinyltransferase: murA (PSAL_015580).
(6) UDP-N-acetyl-3-(1-carboxyvinyl)-D-glucosamine => UDP-N-acetylmuramate. UDP-N-acetylmuramate + NAD+ <=> UDP-N-acetyl-3-(1-carboxyvinyl)-D-glucosamine + NADH + H+ (R03191, EC 1.3.1.98). Catalysed by UDP-N-acetylmuramate dehydrogenase: murB (PSAL_004390). Alternatively: UDP-N-acetylmuramate + NADP+ <=> UDP-N-acetyl-3-(1-carboxyvinyl)-D-glucosamine + NADPH + H+ (R03192, EC 1.3.1.98). Catalysed by UDP-N-acetylmuramate dehydrogenase: murB.

UDP-Glc biosynthesis, Glc => UDP-Glc (module M00549, complete in this genome):
(1) alpha-D-Glucose => alpha-D-Glucose 6-phosphate. ATP + alpha-D-Glucose <=> ADP + alpha-D-Glucose 6-phosphate (R01786, EC 2.7.1.2). Catalysed by glucokinase: glk (PSAL_003950).
(2) alpha-D-Glucose 6-phosphate <=> D-Glucose 1-phosphate. D-Glucose 1-phosphate <=> alpha-D-Glucose 6-phosphate (R00959, EC 5.4.2.2). Catalysed by phosphoglucomutase: pgm (PSAL_008800); phosphomannomutase / phosphoglucomutase: algC (PSAL_025990).
(3) D-Glucose 1-phosphate <=> UDP-glucose. UTP + D-Glucose 1-phosphate <=> Diphosphate + UDP-glucose (R00289, EC 2.7.7.9). Catalysed by UTP--glucose-1-phosphate uridylyltransferase: gtaB_1 (PSAL_026590), gtaB_2 (PSAL_038090).

GDP-Man biosynthesis, Fru-6P => GDP-Man (module M01000, complete in this genome):
(1) D-Fructose 6-phosphate <=> D-Mannose 6-phosphate. D-Mannose 6-phosphate <=> D-Fructose 6-phosphate (R00772, EC 5.3.1.8). Catalysed by mannose-1-phosphate guanylyltransferase / mannose-6-phosphate isomerase: algA (PSAL_038210).
(2) D-Mannose 6-phosphate <=> D-Mannose 1-phosphate (R01818, EC 5.4.2.8). Catalysed by phosphomannomutase / phosphoglucomutase: algC.
(3) D-Mannose 1-phosphate <=> GDP-mannose. GTP + D-Mannose 1-phosphate <=> Diphosphate + GDP-mannose (R00885, EC 2.7.7.13). Catalysed by mannose-1-phosphate guanylyltransferase / mannose-6-phosphate isomerase: algA.

UDP-MurNAc biosynthesis, anhMurNAc => UDP-MurNAc (module M00996, partly present):
(1) 1,6-Anhydro-N-acetyl-beta-muramate => N-Acetylmuramic acid 6-phosphate. ATP + 1,6-Anhydro-N-acetyl-beta-muramate + H2O <=> ADP + N-Acetylmuramic acid 6-phosphate (R12755, EC 2.7.1.170). Catalysed by anhydro-N-acetylmuramic acid kinase: anmK (PSAL_010200).
(2) N-Acetylmuramic acid 6-phosphate => N-Acetylmuramate. Reaction R11785. No gene is listed for this step.
(3) N-Acetylmuramate => N-Acetylmuramic acid alpha-1-phosphate. N-Acetylmuramate + ATP <=> N-Acetylmuramic acid alpha-1-phosphate + ADP (R11024, EC 2.7.1.221). Catalysed by N-acetylmuramate 1-kinase: amgK (PSAL_027490).
(4) N-Acetylmuramic acid alpha-1-phosphate => UDP-N-acetylmuramate. N-Acetylmuramic acid alpha-1-phosphate + UTP <=> UDP-N-acetylmuramate + Diphosphate (R11025, EC 2.7.7.99). Catalysed by N-acetyl-alpha-D-muramate 1-phosphate uridylyltransferase: murU (PSAL_027480).

Further reactions:
* UDP-glucose => UDP-glucuronate. UDP-glucose + H2O + 2 NAD+ <=> UDP-glucuronate + 2 NADH + 2 H+ (R00286, EC 1.1.1.22). Catalysed by UDPglucose 6-dehydrogenase: ugd (PSAL_038190).
* UDP-glucose <=> UDP-alpha-D-galactose (R00291, EC 5.1.3.2). Catalysed by UDP-glucose 4-epimerase: galE (PSAL_026580).
* N-Acetyl-D-glucosamine => N-Acetyl-alpha-D-glucosamine 1-phosphate. N-Acetyl-D-glucosamine + ATP <=> N-Acetyl-alpha-D-glucosamine 1-phosphate + ADP (R08968, EC 2.7.1.162, 2.7.1.-). Catalysed by N-acetylmuramate 1-kinase: amgK.
* Chitobiose => N-Acetyl-D-glucosamine. Chitobiose + H2O <=> 2 N-Acetyl-D-glucosamine (R00022, EC 3.2.1.52). Catalysed by beta-N-acetylhexosaminidase: nagZ (PSAL_006740).
* alpha-D-Glucose 6-phosphate <=> beta-D-Fructose 6-phosphate (R02740, EC 5.3.1.9). Catalysed by glucose-6-phosphate isomerase: pgi (PSAL_010170).
* alpha-D-Glucose 6-phosphate <=> D-Fructose 6-phosphate (R13199, EC 5.3.1.9). Catalysed by glucose-6-phosphate isomerase: pgi.
* D-Glucose 1-phosphate => dTDP-glucose. dTTP + D-Glucose 1-phosphate <=> Diphosphate + dTDP-glucose (R02328, EC 2.7.7.24). Catalysed by glucose-1-phosphate thymidylyltransferase: rfbA (PSAL_021990).
* UDP-glucose => UDP-6-sulfoquinovose. UDP-glucose + Sulfite <=> UDP-6-sulfoquinovose + H2O (R05775, EC 3.13.1.1). Catalysed by UDP-sulfoquinovose synthase: wbiB_1 (PSAL_015380), wbiB_2 (PSAL_017830).
* D-Mannose => D-Mannose 6-phosphate. Protein N(pi)-phospho-L-histidine + D-Mannose <=> Protein histidine + D-Mannose 6-phosphate (R02630, EC 2.7.1.191). Catalysed by mannose PTS system EIIA component: PSAL_022510.
* D-Fructose => D-Fructose 6-phosphate. ATP + D-Fructose <=> ADP + D-Fructose 6-phosphate (R00760, EC 2.7.1.4). Catalysed by fructokinase: scrK (PSAL_007020).

Modules complete in this genome:
* UDP-Glc biosynthesis, Glc => UDP-Glc (M00549)
* UDP-GlcNAc biosynthesis, prokaryotes, Fru-6P => UDP-GlcNAc (M00909)
* UDP-MurNAc biosynthesis, Fru-6P => UDP-MurNAc (M00995)
* GDP-Man biosynthesis, Fru-6P => GDP-Man (M01000)
